A KEGG organism pathway
Organism: Riemerella anatipestifer ATCC 11845 = DSM 15868 (Prokaryotes > Bacteria > Bacteroidota > Riemerella)
Genes are placed on KEGG's reference pathway by orthology. The organism may not use every step.

[Genes]
  Riean_1017: outer membrane efflux protein [K12340]
  protein translocase subunit secF (Riean_0360): protein translocase subunit secD [K12257]
  Riean_1508: preprotein translocase, SecE subunit [K03073]
  Riean_0204: protein translocase subunit secG [K03075]
  Riean_0885: protein translocase subunit secY/sec61 alpha [K03076]
  Riean_1430: protein translocase subunit yajC [K03210]
  Riean_0779: protein translocase subunit yidC [K03217]
  Riean_1343: protein translocase subunit secA [K03070; EC 7.4.2.8]
  Riean_1214: signal recognition particle-docking protein FtsY [K03110]
  Riean_0275: signal recognition particle subunit FFH/SRP54 (srp54) [K03106; EC 3.6.5.4]
  Riean_1451: twin-arginine translocation protein, TatA/E family subunit [K03116]
  Riean_1452: twin-arginine translocation protein, TatA/E family subunit [K03116]
  Riean_0103: Sec-independent protein translocase TatC [K03118]

The pathway described above: Bacterial secretion system - Riemerella anatipestifer ATCC 11845 = DSM 15868
KEGG pathway ran03070
Class: Environmental Information Processing > Membrane transport
